1-deoxy-D-xylulose 5-phosphate biosynthesis in Salipiger aestuarii

Class: Metabolic intermediate biosynthesis. Proteins placed by automatic annotation (unreviewed entries).

Sub-pathway: 1-deoxy-D-xylulose 5-phosphate from D-glyceraldehyde 3-phosphate and pyruvate
Step 1 of 1: 1-deoxy-D-xylulose-5-phosphate synthase (EC 2.2.1.7). Genes: dxs (ATI53_1003101, A0A327YQH3)
  D-glyceraldehyde 3-phosphate + pyruvate + H(+) = 1-deoxy-D-xylulose 5-phosphate + CO2 [RHEA:12605]
